KBase model GCF_000632845.1: D-Glutamine and D-glutamate metabolism
Organism: Ehrlichia japonica
3 reactions.
The model file names no subsystems; reactions are grouped by the subsystem or pathway that their identifiers have in BiGG, VMH, KEGG or MetaCyc, so a group may be only a fragment of its pathway.

1. glutamate racemase, EC 5.1.1.3
   L-Glutamate -> D-Glutamate  (cytosol)
   KEGG R00260

2. UDP-N-acetylmuramoyl-L-alanine:D-glutamate ligase(ADP-forming), EC 6.3.2.9
   ATP + D-Glutamate + UDP-N-acetylmuramoyl-L-alanine -> ADP + Phosphate + H+ + UDP-N-acetylmuramoyl-L-alanyl-D-glutamate  (cytosol)
   KEGG R02783

3. UDP-N-acetylmuramate:L-alanine ligase (ADP-forming), EC 6.3.2.8
   ATP + L-Alanine + UDP-MurNAc -> ADP + Phosphate + H+ + UDP-N-acetylmuramoyl-L-alanine  (cytosol)
   KEGG R03193